Organism: Citrus clementina
Source: MapMan bin assignment (PLAZA 5.0)

Genes assigned to this bin (2):
- LOC18039841 (60S ribosomal export protein NMD3)
- Ciclev10010249m.g

MapMan bin: Protein biosynthesis > ribosome biogenesis > large ribosomal subunit (LSU) > LSU processome > pre-60S ribosomal subunit nuclear export > export factor (NMD3)
Identifier: 17.1.2.2.2.5
Parent bin: Protein biosynthesis > ribosome biogenesis > large ribosomal subunit (LSU) > LSU processome > pre-60S ribosomal subunit nuclear export
